Secondary metabolism > phenolics > flavonoid biosynthesis > dihydroflavonols
Solanum lycopersicum, MapMan bin assignment (PLAZA 5.0)

Identifier: 9.2.2.5
Parent bin: Secondary metabolism > phenolics > flavonoid biosynthesis
Child terms with annotated genes: Secondary metabolism > phenolics > flavonoid biosynthesis > dihydroflavonols > flavonoid 3'-hydroxylase (1); Secondary metabolism > phenolics > flavonoid biosynthesis > dihydroflavonols > flavonoid 3',5'-hydroxylase (1); Secondary metabolism > phenolics > flavonoid biosynthesis > dihydroflavonols > flavanone 3-hydroxylase (1)

Secondary metabolism > phenolics > flavonoid biosynthesis > dihydroflavonols > flavonoid 3'-hydroxylase (1):
- F3'H (flavonoid 3'-monooxygenase)

Secondary metabolism > phenolics > flavonoid biosynthesis > dihydroflavonols > flavonoid 3',5'-hydroxylase (1):
F3'5'H

Secondary metabolism > phenolics > flavonoid biosynthesis > dihydroflavonols > flavanone 3-hydroxylase (1):
- F3H (flavanone 3-dioxygenase)
